L-homocysteine biosynthesis in Extensimonas vulgaris

Class: Amino-acid biosynthesis. Proteins placed by automatic annotation (unreviewed entries).

Sub-pathway: L-homocysteine from S-adenosyl-L-homocysteine
Step 1 of 1: adenosylhomocysteinase (EC 3.13.2.1). Genes: ahcY (DFR45_11064, A0A369AG87)
  S-adenosyl-L-homocysteine + H2O = L-homocysteine + adenosine [RHEA:21708]
